Gluconeogenesis in Caldimonas brevitalea DSM 7029

Genome GCF_001017435.1 (Betaproteobacteria); 4 of 6 orthologous groups present.

- PpsA, Phosphoenolpyruvate synthase/pyruvate phosphate dikinase (COG0574; EC 2.7.9.1;EC 2.7.9.2): AAW51_RS11625 (WP_047194752.1, 798 aa), AAW51_RS15275 (WP_047195292.1, 894 aa)
  pyruvate + phosphate + ATP = phosphoenolpyruvate + AMP + diphosphate + H(+); pyruvate + ATP + H2O = phosphoenolpyruvate + AMP + phosphate + 2 H(+)
- PckG, Phosphoenolpyruvate carboxykinase, GTP-dependent (COG1274; EC 4.1.1.32): AAW51_RS27220 (WP_047197123.1, 620 aa)
  oxaloacetate + GTP = phosphoenolpyruvate + GDP + CO2
- Fbp, Fructose-1,6-bisphosphatase (COG0158; EC 3.1.3.11): AAW51_RS19670 (WP_047195961.1, 339 aa), AAW51_RS25225 (WP_047196825.1, 347 aa)
  beta-D-fructose 1,6-bisphosphate + H2O = beta-D-fructose 6-phosphate + phosphate
- SuhB, Archaeal fructose-1,6-bisphosphatase (COG0483; EC 3.1.3.11): AAW51_RS13580 (WP_083438277.1, 275 aa), AAW51_RS16345 (WP_047195449.1, 323 aa)
  beta-D-fructose 1,6-bisphosphate + H2O = beta-D-fructose 6-phosphate + phosphate
Not found in this genome: PckA (COG1866), FbpC (COG3855)
